Organism: Eucalyptus grandis
Source: MapMan bin assignment (PLAZA 5.0)

Genes assigned to this bin (1):
- LOC104418831 (cyclase-associated protein 1)

MapMan bin: Cytoskeleton organisation > microfilament network > actin organisation > regulator protein (CAP1)
Identifier: 20.2.3.2
Parent bin: Cytoskeleton organisation > microfilament network > actin organisation
